L-serine biosynthesis in Rubripirellula tenax

Class: Amino-acid biosynthesis. Proteins placed by automatic annotation (unreviewed entries).

Sub-pathway: L-serine from 3-phospho-D-glycerate
Step 1 of 3: phosphoglycerate dehydrogenase (EC 1.1.1.95); 2-oxoglutarate reductase (EC 1.1.1.399). Genes: serA_1 (Poly51_22340, A0A5C6FHE0)
  (2R)-3-phosphoglycerate + NAD(+) = 3-phosphooxypyruvate + NADH + H(+) [RHEA:12641]
  (R)-2-hydroxyglutarate + NAD(+) = 2-oxoglutarate + NADH + H(+) [RHEA:49612]
Step 2 of 3: phosphoserine transaminase (EC 2.6.1.52). Genes: serC (Poly51_22330, A0A5C6FDE6)
  O-phospho-L-serine + 2-oxoglutarate = 3-phosphooxypyruvate + L-glutamate [RHEA:14329]
  4-(phosphooxy)-L-threonine + 2-oxoglutarate = (R)-3-hydroxy-2-oxo-4-phosphooxybutanoate + L-glutamate [RHEA:16573]
Step 3 of 3: phosphoserine phosphatase (EC 3.1.3.3). Genes: serB (Poly51_63050, A0A5C6E3Z2)
  O-phospho-D-serine + H2O = D-serine + phosphate [RHEA:24873]
  O-phospho-L-serine + H2O = L-serine + phosphate [RHEA:21208]
